One subsystem of EMBL GEMs Mycobacterium hassiacum DSM 44199, a genome-scale metabolic model of Mycobacterium hassiacum DSM 44199: 7 reactions and 6 genes.
The model file names no subsystems; reactions are grouped by the subsystem or pathway that their identifiers have in BiGG, VMH, KEGG or MetaCyc, so a group may be only a fragment of its pathway.

1. D-alanine-D-alanine dipeptidase, EC 3.4.13.22
   D-Alanyl-D-alanine + H2O -> 2 D-Alanine  (cytosol)
   Genes: WP_005625724.1 or WP_018354508.1

2. Murein L,D-endopeptidase (murein3px3p) (periplasm)
   H2O + Two disacharide linked murein units, tripeptide crosslinked tripeptide (A2pm->A2pm) (middle of chain) -> Two linked disacharide tripeptide murein units (uncrosslinked, middle of chain)  (periplasm)
   Genes: WP_005626749.1 or WP_005629775.1 or WP_018354910.1

3. Murein lytic transglycosylase (murein3p3p) (periplasm)
   Two linked disacharide tripeptide murein units (uncrosslinked, middle of chain) -> 2 N-Acetyl-D-glucosamine(anhydrous)N-Acetylmuramyl-tripeptide  (periplasm)

4. N-Acetyl-D-glucosamine(anhydrous)N-Acetylmuramyl-tripeptide amidase (periplasm)
   N-Acetyl-D-glucosamine(anhydrous)N-Acetylmuramyl-tripeptide + H2O -> L-alanine-D-glutamate-meso-2,6-diaminoheptanedioate + N-Acetyl-D-glucosamine(anhydrous)N-Acetylmuramic acid  (periplasm)
   Genes: WP_005623073.1

5. Murein L,D-endopeptidase (murein5px3p) (periplasm)
   H2O + Two disacharide linked murein units, pentapeptide corsslinked tripeptide (A2pm->A2pm) (middle of chain) -> Two linked disacharide pentapeptide and tripeptide murein units (uncrosslinked, middle of chain)  (periplasm)
   Genes: WP_005626749.1 or WP_005629775.1 or WP_018354910.1

6. Murein lytic transglycosylase (murein4p3p) (periplasm)
   Two linked disacharide tetrapeptide and tripeptide murein units (uncrosslinked, middle of chain) -> N-Acetyl-D-glucosamine(anhydrous)N-Acetylmuramyl-tripeptide + N-Acetyl-D-glucosamine(anhydrous)N-Acetylmuramyl-tetrapeptide  (periplasm)

7. N-Acetyl-D-glucosamine(anhydrous)N-Acetylmuramyl-tetrapeptide amidase (periplasm)
   N-Acetyl-D-glucosamine(anhydrous)N-Acetylmuramyl-tetrapeptide + H2O -> L-alanine-D-glutamate-meso-2,6-diaminoheptanedioate-D-alanine + N-Acetyl-D-glucosamine(anhydrous)N-Acetylmuramic acid  (periplasm)
   Genes: WP_005623073.1

Subsystem: Murein Recycling